One subsystem of EMBL GEMs Allokutzneria albata DSM 44149, a genome-scale metabolic model of Allokutzneria albata DSM 44149: 22 reactions and 19 genes.
The model file names no subsystems; reactions are grouped by the subsystem or pathway that their identifiers have in BiGG, VMH, KEGG or MetaCyc, so a group may be only a fragment of its pathway.

1. Homoserine O trans acetylase, EC 2.3.1.31
   Acetyl-CoA + L-Homoserine ⇌ CoA + O Acetyl L homoserine  (cytosol)
   Genes: WP_030429709.1

2. O acetylhomoserine  thiol  lyase, EC 2.5.1.49
   Hydrogen sulfide + O Acetyl L homoserine → Acetate + H+ + L-Homocysteine  (cytosol)
   Genes: WP_043811585.1

3. Adenosylhomocysteinase, EC 3.3.1.1
   S-Adenosyl-L-homocysteine + H2O ⇌ Adenosine + L-Homocysteine  (cytosol)
   Genes: WP_030426804.1 or WP_081900191.1

4. Cystathionine beta synthase, EC 4.2.1.22
   L-Homocysteine + L-Serine → L-Cystathionine + H2O  (cytosol)
   Genes: WP_030427577.1 or WP_030431812.1

5. Cystathionine g lyase, EC 4.4.1.1
   L-Cystathionine + H2O → 2-Oxobutanoate + L-Cysteine + Ammonium  (cytosol)
   Genes: WP_043811585.1 or WP_043812121.1

6. Metb1, EC 2.5.1.48
   L-Cysteine + O Acetyl L homoserine → Acetate + L-Cystathionine + H+  (cytosol)
   Genes: WP_043811585.1

7. Cystathionine b-lyase, EC 4.4.1.8
   L-Cystathionine + H2O → L-Homocysteine + Ammonium + Pyruvate  (cytosol)
   Genes: WP_030429710.1 or WP_043811585.1

8. Homocysteine S-methyltransferase, EC 2.1.1.10
   S-Adenosyl-L-methionine + L-Homocysteine → S-Adenosyl-L-homocysteine + H+ + L-Methionine  (cytosol)
   Genes: WP_030427284.1 or WP_030430368.1 or WP_030431185.1

9. Cytosine 5 methyltransferase, EC 2.1.1.37
   S-Adenosyl-L-methionine + Cytosine ⇌ S-Adenosyl-L-homocysteine + H+ + 5-Methylcytosine  (cytosol)

10. Methionine adenosyltransferase, EC 2.5.1.6
   ATP + H2O + L-Methionine → S-Adenosyl-L-methionine + Phosphate + Diphosphate  (cytosol)
   Genes: WP_030429686.1 or WP_030430039.1

11. Methionine g lyase, EC 4.4.1.11
   H2O + L-Methionine → 2-Oxobutanoate + Ammonium + Methanethiol  (cytosol)
   Genes: WP_043811585.1

12. Methionine oxidation (spontaneous)
   Hydrogen peroxide + L-Methionine → H2O + L-Methionine Sulfoxide  (cytosol)
   Genes: none (spontaneous)

13. L-methionine-S-oxide reductase, EC 1.8.4.14
   L-Methionine Sulfoxide + Reduced thioredoxin → H2O + L-Methionine + Oxidized thioredoxin  (cytosol)
   Genes: (WP_030427874.1 and WP_052406983.1) or (WP_030429358.1 and WP_052406983.1)

14. Methionine oxidation 2 (spontaneous)
   Hydrogen peroxide + L-Methionine → H2O + L-methionine-R-sulfoxide  (cytosol)
   Genes: none (spontaneous)

15. L-methionine-R-sulfoxide reductase, EC 1.8.4.14
   L-methionine-R-sulfoxide + Reduced thioredoxin → H2O + L-Methionine + Oxidized thioredoxin  (cytosol)
   Genes: WP_030431014.1

16. Homocysteine Methyltransferase, EC 2.1.1.10
   L-Homocysteine + S-Methyl-L-methionine → H+ + 2 L-Methionine  (cytosol)
   Genes: WP_030430368.1

17. Methionine synthase, EC 2.1.1.13
   5-Methyltetrahydrofolate + L-Homocysteine → H+ + L-Methionine + 5,6,7,8-Tetrahydrofolate  (cytosol)
   Genes: WP_030429237.1 or WP_030430368.1 or WP_043813955.1

18. METS, EC 2.1.1.13
   5-Methyltetrahydrofolate + L-Homocysteine → L-Methionine + 5,6,7,8-Tetrahydrofolate  (cytosol)
   Genes: WP_043813955.1

19. O-succinylhomoserine lyase (L-cysteine), EC 2.5.1.48
   L-Cysteine + O-Succinyl-L-homoserine → L-Cystathionine + H+ + Succinate  (cytosol)
   Genes: WP_043811585.1 or WP_043812121.1

20. Homoserine O-succinyltransferase, EC 2.3.1.46
   L-Homoserine + Succinyl-CoA → CoA + O-Succinyl-L-homoserine  (cytosol)

21. O-succinylhomoserine lyase (H2S), EC 2.5.1.48
   Hydrogen sulfide + O-Succinyl-L-homoserine → H+ + L-Homocysteine + Succinate  (cytosol)
   Genes: WP_043811585.1 or WP_043812121.1

22. O succinylhomoserine lyase  elimination   reversible, EC 4.2.99.9
   H2O + O-Succinyl-L-homoserine → 2-Oxobutanoate + H+ + Ammonium + Succinate  (cytosol)
   Genes: WP_043811585.1 or WP_043812121.1

Genes: WP_030426804.1, WP_081900191.1, WP_043811585.1, WP_043812121.1, WP_030429710.1, WP_030427577.1, WP_030431812.1, WP_030427284.1, WP_030430368.1, WP_030431185.1, WP_030429709.1, WP_030429686.1, WP_030430039.1, WP_030429237.1, WP_043813955.1, WP_030427874.1, WP_052406983.1, WP_030429358.1, WP_030431014.1

Subsystem: Methionine Metabolism